A KEGG organism pathway
Organism: Thermococcus pacificus (Prokaryotes > Archaea > Methanobacteriota > Thermococcus)
Derived from the reference map by orthology, which does not show that the pathway is active here.

## Reactions
  Pyruvate => (S)-2-Acetolactate. (S)-2-Acetolactate + CO2 <=> 2 Pyruvate (R00226, EC 2.2.1.6). Catalysed by acetolactate synthase I/III small subunit: A3L08_00405.
  2-Oxobutanoate => (S)-2-Aceto-2-hydroxybutanoate. Pyruvate + 2-Oxobutanoate <=> (S)-2-Aceto-2-hydroxybutanoate + CO2 (R08648, EC 2.2.1.6). Catalysed by acetolactate synthase I/III small subunit: A3L08_00405.

## Other genes on the map
  A3L08_05115: alanine aminotransferase [K28204; EC 2.6.1.-]

The pathway described above: Valine, leucine and isoleucine biosynthesis - Thermococcus pacificus
KEGG pathway tpaf00290
Class: Metabolism > Amino acid metabolism
